23S rRNA modification in Paeniclostridium sordellii AM370

Genome GCF_002865995.1 (Clostridia); 8 of 12 orthologous groups present.

- RlmH, 23S rRNA pseudoU1915 N3-methylase RlmH (COG1576; EC 2.1.1.177): RSJ16_RS17410 (WP_021127010.1, 159 aa)
- RlmK, 23S rRNA G2069 N7-methylase RlmK or C1962 C5-methylase RlmI (COG1092; EC 2.1.1.264): RSJ16_RS17240 (WP_021130354.1, 290 aa)
- RlmL, 23S rRNA G2445 N2-methylase RlmL (COG0116; EC 2.1.1.173): RSJ16_RS12155 (WP_057564606.1, 385 aa)
- RlmN, 23S rRNA A2503 and tRNA A37 adenine C2-methylase RlmN (COG0820; EC 2.1.1.192): RSJ16_RS14725 (WP_021129209.1, 342 aa)
- RlhA, 23S rRNA C2501 and tRNA U34 5'-hydroxylation protein RlhA/YrrN/YrrO (COG0826): RSJ16_RS10195 (WP_055328680.1, 413 aa), RSJ16_RS14420 (WP_101509195.1, 311 aa), RSJ16_RS15820 (WP_101509445.1, 802 aa)
- RluA, 23S rRNA- or tRNA-specific pseudouridine synthase RluA (COG0564; EC 5.4.99.28;EC 5.4.99.29): RSJ16_RS02850 (WP_055332552.1, 300 aa), RSJ16_RS14805 (WP_057553152.1, 303 aa), RSJ16_RS17235 (WP_021126948.1, 223 aa)
- MrnC, 23S rRNA maturation mini-RNase III (COG1939; EC 3.1.26.-): RSJ16_RS00680 (WP_101508048.1, 131 aa)
- YhaM, 23S rRNA maturation 3'-5' exoribonuclease YhaM (COG3481): RSJ16_RS10625 (WP_021129352.1, 301 aa)
Not found in this genome: RlmE (COG0293), RlmF (COG3129), RlmJ (COG2961), RlmM (COG2933)
